A KEGG organism pathway
Organism: Citrobacter arsenatis (Prokaryotes > Bacteria > Enterobacteria > Citrobacter)
The steps and any description are KEGG's general ones. This genome's genes are matched to them by orthology.

Reaction sequence 1:
1) L-Glutamate => gamma-L-Glutamyl-L-cysteine. ATP + L-Glutamate + L-Cysteine <=> ADP + Orthophosphate + gamma-L-Glutamyl-L-cysteine (R00894, EC 6.3.2.2). Catalysed by glutamate---cysteine ligase: gshA (E1B03_20590); glutamate---cysteine ligase / carboxylate-amine ligase: E1B03_08060.
2) gamma-L-Glutamyl-L-cysteine => Glutathione. ATP + gamma-L-Glutamyl-L-cysteine + Glycine <=> ADP + Orthophosphate + Glutathione (R00497, EC 6.3.2.3). Catalysed by glutathione synthase: E1B03_00255, gshB (E1B03_21990).

Further reactions:
5-Oxoproline => L-Glutamate. ATP + 5-Oxoproline + 2 H2O <=> ADP + Orthophosphate + L-Glutamate (R00251, EC 3.5.2.9). Catalysed by 5-oxoprolinase (ATP-hydrolysing) subunit A: pxpA (E1B03_08650); 5-oxoprolinase (ATP-hydrolysing) subunit B: pxpB (E1B03_08640); 5-oxoprolinase (ATP-hydrolysing) subunit C: E1B03_08645.
NADPH + Glutathione disulfide => NADP+ + Glutathione. 2 Glutathione + NADP+ <=> Glutathione disulfide + NADPH + H+ (R00115, EC 1.8.1.7). Catalysed by glutathione reductase (NADPH): gorA (E1B03_25000).
Glutathione => Glutathione disulfide. Hydrogen peroxide + 2 Glutathione <=> Glutathione disulfide + 2 H2O (R00274, EC 1.11.1.9). Catalysed by glutathione peroxidase: E1B03_11950, E1B03_12400.
Glutathione => Cys-Gly + L-Glutamate. Glutathione + H2O <=> Cys-Gly + L-Glutamate (R00494, EC 3.4.19.13). Catalysed by gamma-glutamyltranspeptidase / glutathione hydrolase: E1B03_24695.
Cys-Gly => Glycine + L-Cysteine. Cys-Gly + H2O <=> L-Cysteine + Glycine (R00899, EC 3.4.11.1, 3.4.11.2, 3.4.11.23, 3.4.13.-). Catalysed by leucyl aminopeptidase: pepA (E1B03_03930); aminopeptidase N: pepN (E1B03_09800); dipeptidase D: pepD (E1B03_05940); PepB aminopeptidase: pepB (E1B03_19580).
Glutathione + L-Amino acid => (5-L-Glutamyl)-L-amino acid + Cys-Gly. Glutathione + L-Amino acid <=> Cys-Gly + (5-L-Glutamyl)-L-amino acid (R01262, EC 2.3.2.2). Catalysed by gamma-glutamyltranspeptidase / glutathione hydrolase: E1B03_24695.
Spermidine + Glutathione => Glutathionylspermidine. ATP + Glutathione + Spermidine <=> ADP + Orthophosphate + Glutathionylspermidine (R01917, EC 6.3.1.8). Catalysed by glutathionylspermidine amidase/synthetase: E1B03_22250.
Glutathionylspermidine => Spermidine + Glutathione. Glutathionylspermidine + H2O <=> Glutathione + Spermidine (R01918, EC 3.5.1.78). Catalysed by glutathionylspermidine amidase/synthetase: E1B03_22250.
RX + Glutathione => R-S-Glutathione. RX + Glutathione <=> Halide + R-S-Glutathione (R03522, EC 2.5.1.18). Catalysed by glutathione S-transferase: E1B03_09405, gstA (E1B03_12640), E1B03_18440.
R-S-Glutathione => R-S-Cysteinylglycine + L-Glutamate. R-S-Glutathione + H2O <=> R-S-Cysteinylglycine + L-Glutamate (R03916, EC 2.3.2.2). Catalysed by gamma-glutamyltranspeptidase / glutathione hydrolase: E1B03_24695.
R-S-Cysteinylglycine => S-Substituted L-cysteine + Glycine. R-S-Cysteinylglycine + H2O <=> S-Substituted L-cysteine + Glycine (R04951, EC 3.4.11.1, 3.4.11.2, 3.4.11.23, 3.4.13.-). Catalysed by leucyl aminopeptidase: pepA; aminopeptidase N: pepN; dipeptidase D: pepD; PepB aminopeptidase: pepB.
Glutathione <=> Cys-Gly + 5-Oxoproline (R11861, EC 4.3.2.7). Catalysed by glutathione-specific gamma-glutamylcyclotransferase: E1B03_14900.
NADP+ => NADPH. Isocitrate + NADP+ <=> 2-Oxoglutarate + CO2 + NADPH + H+ (R00267, EC 1.1.1.42). Catalysed by isocitrate dehydrogenase: E1B03_11370.
NADP+ => NADPH. 6-Phospho-D-gluconate + NADP+ <=> D-Ribulose 5-phosphate + CO2 + NADPH + H+ (R01528, EC 1.1.1.44). Catalysed by 6-phosphogluconate dehydrogenase: gndA (E1B03_16940).
NADP+ => NADPH. beta-D-Glucose 6-phosphate + NADP+ <=> D-Glucono-1,5-lactone 6-phosphate + NADPH + H+ (R02736, EC 1.1.1.363, 1.1.1.49). Catalysed by glucose-6-phosphate 1-dehydrogenase: zwf (E1B03_15955).
L-Ornithine => Putrescine. L-Ornithine <=> Putrescine + CO2 (R00670, EC 4.1.1.17). Catalysed by ornithine decarboxylase: E1B03_22075.

Name of this pathway: Glutathione metabolism - Citrobacter arsenatis
KEGG pathway cars00480
Class: Metabolism > Metabolism of other amino acids

Modules complete in this genome:
Glutathione biosynthesis, glutamate => glutathione (M00118)
